Methylglyoxal degradation in Pantoea cypripedii

Class: Secondary metabolite metabolism. Proteins placed by automatic annotation (unreviewed entries).

Sub-pathway: (R)-lactate from methylglyoxal
Step 1 of 2: lactoylglutathione lyase (EC 4.4.1.5). Genes: HA50_08740 (A0A1X1ETT3)
  (R)-S-lactoylglutathione = methylglyoxal + glutathione [RHEA:19069]
Step 2 of 2: hydroxyacylglutathione hydrolase (EC 3.1.2.6). Genes: gloB (HA50_04035, A0A1X1ERE1)
  an S-(2-hydroxyacyl)glutathione + H2O = a 2-hydroxy carboxylate + glutathione + H(+) [RHEA:21864]
